Pseudomonas sp. Z1-14
=====================

Carbohydrate-active enzymes of this genome, by CAZy family (locus or protein name [GenBank protein]).
Taxonomy ID: 2817409
Lineage: cellular organisms; Bacteria; Pseudomonadati; Pseudomonadota; Gammaproteobacteria; Pseudomonadales; Pseudomonadaceae; Pseudomonas; unclassified Pseudomonas
Glycoside Hydrolases (GH) in 31 proteins; GlycosylTransferases (GT) in 48 proteins; Polysaccharide Lyases (PL) in 4 proteins; Carbohydrate Esterases (CE) in 4 proteins; Auxiliary Activitys (AA) in 1 proteins; Carbohydrate-Binding Modules (CBM) in 10 proteins

GH1 (1): J3P89_17275 [XXE14494.1]
GH3 (2): J3P89_21530 (BglX) [XXE10403.1]; J3P89_08965 (NagZ) [XXE14406.1]
GH13 (6): J3P89_12055 [XXE13963.1]; J3P89_12060 [XXE13964.1]; J3P89_09700 [XXE13521.1]; J3P89_09705 (TreS) [XXE13522.1]; J3P89_14250 (TreS) [XXE09115.1]; J3P89_11155 [XXE13792.1]
GH13+CBM20 (1): J3P89_19565 [XXE10043.1]
GH15 (1): J3P89_19755 [XXE10080.1]
GH19 (1): J3P89_05785 [XXE12792.1]
GH23 (4): J3P89_01090 [XXE11912.1]; J3P89_08110 [XXE13224.1]; J3P89_22835 (MltF) [XXE10651.1]; J3P89_08900 [XXE13368.1]
GH23+CBM50+CBM50 (1): J3P89_10495 [XXE13671.1]
GH31 (1): J3P89_02855 [XXE12242.1]
GH37 (1): J3P89_13840 (TreA) [XXE14301.1]
GH73 (1): J3P89_07455 (FlgJ) [XXE13101.1]
GH77 (1): J3P89_11160 (MalQ) [XXE13793.1]
GH102 (1): J3P89_01690 [XXE12027.1]
GH103 (2): J3P89_03380 [XXE12338.1]; J3P89_03345 (MltB) [XXE12332.1]
GH186 (2): J3P89_26125 [XXE11256.1]; J3P89_05195 [XXE12679.1]
GHnc (1): J3P89_16390 [XXE09472.1]
GT2 (13): J3P89_25845 [XXE11202.1]; J3P89_22705 [XXE10626.1]; J3P89_27285 (PgaC) [XXE11472.1]; J3P89_14390 [XXE14448.1]; J3P89_15340 [XXE09295.1]; J3P89_07475 [XXE13104.1]; J3P89_18750 [XXE09900.1]; J3P89_26120 (MdoH) [XXE11255.1]; J3P89_14430 [XXE09144.1]; J3P89_18745 [XXE09899.1]; J3P89_23020 (Alg8) [XXE14536.1]; J3P89_07960 [XXE13196.1]; J3P89_25660 [XXE11167.1]
GT2+GT2+GTnc (1): J3P89_07470 [XXE14389.1]
GT2+GT4 (1): J3P89_07405 [XXE13092.1]
GT4 (10): J3P89_08840 [XXE13356.1]; J3P89_08820 [XXE13353.1]; J3P89_07970 [XXE13198.1]; J3P89_22490 [XXE10586.1]; J3P89_17285 [XXE09628.1]; J3P89_07965 [XXE13197.1]; J3P89_23695 [XXE10807.1]; J3P89_25695 [XXE11174.1]; J3P89_18735 [XXE09897.1]; J3P89_08815 [XXE14404.1]
GT4+GT2 (1): J3P89_14420 [XXE09143.1]
GT5 (1): J3P89_11170 (GlgA) [XXE13795.1]
GT9 (2): J3P89_25700 (WaaC) [XXE11175.1]; J3P89_25705 (WaaF) [XXE11176.1]
GT19 (1): J3P89_05570 (LpxB) [XXE12751.1]
GT28 (1): J3P89_23170 (MurG) [XXE10713.1]
GT30 (1): J3P89_25590 (WaaA) [XXE11154.1]
GT35 (1): J3P89_26255 [XXE11280.1]
GT51 (3): J3P89_01400 (MtgA) [XXE11972.1]; J3P89_25985 [XXE14569.1]; J3P89_04165 (MrcB) [XXE12487.1]
GT104 (1): J3P89_08200 (EarP) [XXE13242.1]
GT119 (2): J3P89_23175 (FtsW) [XXE14540.1]; J3P89_03340 (RodA) [XXE14365.1]
GT121 (1): J3P89_25640 [XXE11163.1]
GTnc (3): J3P89_14460 [XXE09149.1]; J3P89_11475 [XXE13855.1]; J3P89_25645 [XXE11164.1]
GTnc+GT2 (1): J3P89_14400 [XXE14449.1]
PL5 (1): J3P89_23050 [XXE14538.1]
PL7 (3): J3P89_17330 [XXE09636.1]; J3P89_01760 [XXE12041.1]; J3P89_01770 [XXE12043.1]
CE4 (1): J3P89_20925 (PuuE) [XXE10288.1]
CE4+GH153 (1): J3P89_27290 (PgaB) [XXE11473.1]
CE9 (1): J3P89_22805 (NagA) [XXE10645.1]
CE11 (1): J3P89_23140 [XXE10707.1]
AA10 (1): J3P89_02045 [XXE12094.1]
CBM48+GH13 (3): J3P89_09710 (GlgB) [XXE13523.1]; J3P89_11165 (TreZ) [XXE13794.1]; J3P89_11145 (GlgX) [XXE13790.1]
CBM50 (5): J3P89_25450 [XXE14566.1]; J3P89_28460 [XXE11689.1]; J3P89_26655 (LysM) [XXE11355.1]; J3P89_15025 [XXE09246.1]; J3P89_05655 [XXE12767.1]